Target: Ntm
Organism: Mus musculus (translated from human by orthology)
Evidence: text mining, prediction, high-throughput screens or automatic expansion of pathway diagrams; not curated as such by hand
Identifier: Q99PJ0
Protein name: Neurotrimin

Text-mined or predicted regulation:
1. Transcription factors without a cited paper, each regulates transcription of Ntm: Arnt, Ascl1, Clock, Eomes, Hif1a, Irf4, Mafk, Nanog, Nme2, Pax8, Pou4f2, Pou5f1, Runx2, Six2, Smad1, Smad3, Sox11, Spib, Tp73, Znf750 [ReMap, DoRothEA confidence D]; Cebpa, Egr1, Esr1, Foxa1, Gata2, Gata3, Mitf, Prdm14, Runx1, Stat1, Tfap2c, Vdr [PAZAR, DoRothEA confidence D]; Ctcf, Sox2, Tp53 [PAZAR, ReMap, DoRothEA confidence B]; Ep300, Rfx5 [ENCODE-distal]